MapMan bin: Protein homeostasis > ubiquitin-proteasome system > N-degron pathways > Arg/N-degron pathway > N-terminal modification > Nt-asparagine amidase (NTAN)
Species: Sorghum bicolor
Database: MapMan bin assignment (PLAZA 5.0)
Identifier: 19.2.1.2.1.4
Parent bin: Protein homeostasis > ubiquitin-proteasome system > N-degron pathways > Arg/N-degron pathway > N-terminal modification

Genes assigned to this bin (1):
- LOC8083461 (protein N-terminal asparagine amidohydrolase)
